Organism: Geobacillus zalihae. Proteins placed by automatic annotation (unreviewed entries).

Member: acyl phosphate:glycerol-3-phosphate acyltransferase (EC 2.3.1.275). Genes: plsY (IC807_04990, A0A7H1RXK3)
  an acyl phosphate + sn-glycerol 3-phosphate = a 1-acyl-sn-glycero-3-phosphate + phosphate [RHEA:34075]
Member: phosphate acyltransferase (EC 2.3.1.274). Genes: plsX (IC807_01545, A0A7H1RVX1)
  a fatty acyl-[ACP] + phosphate = an acyl phosphate + holo-[ACP] [RHEA:42292]

Pathway: phospholipid metabolism (lipid metabolism) in Geobacillus zalihae.
